# C5-Branched dibasic acid metabolism - Pseudozyma flocculosa
KEGG pathway pfp00660
Organism: Pseudozyma flocculosa (Eukaryotes > Fungi > Basidiomycetes > Ustilaginomycetes)
Projected from a reference pathway through KEGG orthologs, so not all of it need apply to this organism.
Class: Metabolism > Carbohydrate metabolism

Reactions
D-erythro-3-Methylmalate <=> 2-Oxobutanoate. 2-Oxobutanoate + CO2 + NADH + H+ <=> D-erythro-3-Methylmalate + NAD+ (R00994, EC 1.1.1.85). Catalysed by 3-isopropylmalate dehydrogenase: PFL1_04201.
Pyruvate => (S)-2-Acetolactate. (S)-2-Acetolactate + CO2 <=> 2 Pyruvate (R00226, EC 2.2.1.6). Catalysed by acetolactate synthase I/II/III large subunit: PFL1_05627; acetolactate synthase I/III small subunit: PFL1_01790.
